Organism: Anaerobutyricum hallii EH1, genome GCF_900209925.1 (Clostridia); 12 of 18 orthologous groups of one pathway present.

- GpsA, Glycerol-3-phosphate dehydrogenase (COG0240; EC 1.1.1.94): EHLA_RS03300 (WP_096239307.1, 351 aa), EHLA_RS04300 (WP_021908271.1, 345 aa)
- DAK1, Dihydroxyacetone kinase (COG2376; EC 2.7.1.29;EC 2.7.1.121): EHLA_RS05440 (WP_096239601.1, 332 aa), EHLA_RS05445 (WP_021907691.1, 207 aa)
- GldA, Glycerol dehydrogenase (COG0371; EC 1.1.1.6): EHLA_RS00585 (WP_096238927.1, 392 aa), EHLA_RS04440 (WP_096239459.1, 358 aa), EHLA_RS04845 (WP_096239519.1, 446 aa), EHLA_RS05110 (WP_021908150.1, 365 aa)
- Idi, Isopentenyldiphosphate isomerase (COG1443; EC 5.3.3.2): EHLA_RS00155 (WP_096238855.1, 183 aa), EHLA_RS14800 (WP_096241343.1, 199 aa)
- LldD, Isopentenyl-diphosphate delta-isomerase (COG1304; EC 5.3.3.2): EHLA_RS03675 (WP_096239360.1, 340 aa)
- Dxr, 1-deoxy-D-xylulose 5-phosphate reductoisomerase (COG0743; EC 1.1.1.267): EHLA_RS04665 (WP_096239491.1, 378 aa)
- IspA, Geranylgeranyl pyrophosphate synthase (COG0142; EC 2.5.1.10): EHLA_RS06210 (WP_096239798.1, 298 aa)
- IspD, 2-C-methyl-D-erythritol 4-phosphate cytidylyltransferase (COG1211; EC 2.7.7.60): EHLA_RS11090 (WP_096240868.1, 234 aa), EHLA_RS11480 (WP_096240927.1, 236 aa)
- IspE, 4-diphosphocytidyl-2-C-methyl-D-erythritol 2-phosphate synthase (COG1947; EC 2.7.1.148): EHLA_RS15365 (WP_096241427.1, 334 aa)
- IspF, 2-C-methyl-D-erythritol 2,4-cyclodiphosphate synthase (COG0245; EC 4.6.1.12): EHLA_RS09445 (WP_021906382.1, 186 aa)
- IspG, 4-hydroxy-3-methylbut-2-enyl diphosphate synthase IspG/GcpE (COG0821; EC 1.17.7.1;EC 1.17.7.3): EHLA_RS04675 (WP_096239492.1, 353 aa)
- IspH, 4-Hydroxy-3-methylbut-2-enyl diphosphate reductase IspH (COG0761; EC 1.17.7.4): EHLA_RS05275 (WP_096239574.1, 627 aa)
Not found in this genome: GlpA (COG0578), PksG (COG3425), HMG1 (COG1257), ERG12 (COG1577), ERG8 (COG3890), MVD1 (COG3407)

Pathway or system: Isoprenoid biosynthesis.
